Pathway: Non-homologous end-joining - Metarhizium acridum
KEGG pathway maw03450
Organism: Metarhizium acridum (Eukaryotes > Fungi > Ascomycetes > Sordariomycetes)
The steps and any description are KEGG's general ones. This genome's genes are matched to them by orthology.
Class: Genetic Information Processing > Replication and repair

[Genes]
  FEN1 (19245780): flap endonuclease-1 [K04799; EC 3.1.-.-]
  LIG4_2 (19244619): DNA ligase 4 [K10777; EC 6.5.1.1]
  J3458_020733 (19250272): DNA ligase 4 [K10777; EC 6.5.1.1]
  MRE11_1 (19253900): double-strand break repair protein MRE11 [K10865]
  RAD50_1 (19253854): DNA repair protein RAD50 [K10866; EC 3.6.-.-]
  KU70_2 (19251072): ATP-dependent DNA helicase 2 subunit 1 [K10884]
  J3458_000268 (19252865): DNA cross-link repair 1C protein [K10887; EC 3.1.-.-]
  J3458_003192 (19247392): DNA polymerase IV [K10981; EC 2.7.7.7]
